Cytoskeleton organisation > actin and tubulin folding > CCT chaperonin folding complex > subunit gamma (CCT3)
Populus trichocarpa, MapMan bin assignment (PLAZA 5.0)

Identifier: 20.3.1.3
Parent bin: Cytoskeleton organisation > actin and tubulin folding > CCT chaperonin folding complex

Genes assigned to this bin (3):
- LOC18109955 (T-complex protein 1 subunit gamma)
- LOC7458880 (T-complex protein 1 subunit gamma)
- LOC7472582 (T-complex protein 1 subunit gamma)
